Type IVB secretion/DNA transfer system in Oscillatoria nigro-viridis PCC 7112

Genome GCF_000317475.1 (Cyanobacteriota); 1 of 7 orthologous groups present.

- DotG, Type IVB secretion/DNA transfer system protein DotG/IcmE, contains pentapeptide repeats (COG1357): OSC7112_RS00190 (WP_015174023.1, 249 aa), OSC7112_RS00295 (WP_015174043.1, 214 aa), OSC7112_RS04040 (WP_015174706.1, 172 aa), OSC7112_RS04630 (WP_041622367.1, 175 aa), OSC7112_RS05130 (WP_015174905.1, 276 aa), OSC7112_RS05515 (WP_015174972.1, 298 aa), OSC7112_RS05830 (WP_015175037.1, 410 aa), OSC7112_RS05845 (WP_015175040.1, 388 aa), OSC7112_RS06125 (WP_015175093.1, 240 aa), OSC7112_RS06330 (WP_317623932.1, 227 aa), OSC7112_RS09675 (WP_015175728.1, 165 aa), OSC7112_RS10430 (WP_015175865.1, 173 aa), OSC7112_RS12365 (WP_015176216.1, 197 aa), OSC7112_RS13175 (WP_015176357.1, 204 aa), OSC7112_RS14480 (WP_015176597.1, 171 aa), OSC7112_RS14590 (WP_223300836.1, 234 aa), OSC7112_RS15155 (WP_015176725.1, 247 aa), OSC7112_RS15445 (WP_015176781.1, 313 aa), OSC7112_RS15450 (WP_015176782.1, 166 aa), OSC7112_RS16065 (WP_015176893.1, 973 aa), OSC7112_RS17645 (WP_015177180.1, 543 aa), OSC7112_RS19350 (WP_015177489.1, 238 aa), OSC7112_RS20120 (WP_015177629.1, 568 aa), OSC7112_RS20720 (WP_015177737.1, 520 aa), OSC7112_RS20725 (WP_015177738.1, 520 aa), OSC7112_RS20730 (WP_015177739.1, 520 aa), OSC7112_RS22855 (WP_015178129.1, 219 aa), OSC7112_RS23670 (WP_015178273.1, 430 aa), OSC7112_RS24935 (WP_015178498.1, 160 aa), OSC7112_RS24940 (WP_015178499.1, 188 aa), OSC7112_RS24950 (WP_015178501.1, 217 aa), OSC7112_RS25955 (WP_015178681.1, 146 aa), OSC7112_RS26765 (WP_015178817.1, 353 aa), OSC7112_RS26820 (WP_015178824.1, 238 aa), OSC7112_RS26935 (WP_015178847.1, 201 aa), OSC7112_RS27555 (WP_190274279.1, 212 aa), OSC7112_RS27875 (WP_015179033.1, 319 aa), OSC7112_RS28190 (WP_015179089.1, 479 aa), OSC7112_RS29255 (WP_015179299.1, 280 aa), OSC7112_RS29555 (WP_015179351.1, 331 aa), OSC7112_RS29975 (WP_015179434.1, 710 aa), OSC7112_RS30180 (WP_015179475.1, 290 aa), OSC7112_RS30325 (WP_015179503.1, 405 aa), OSC7112_RS30800 (WP_015179586.1, 258 aa), OSC7112_RS30805 (WP_015179587.1, 214 aa), OSC7112_RS33345 (WP_015179817.1, 272 aa), OSC7112_RS33350 (WP_015179818.1, 265 aa), OSC7112_RS33360 (WP_015179820.1, 203 aa), OSC7112_RS33695 (WP_015179873.1, 319 aa), OSC7112_RS34815 (WP_015179034.1, 238 aa), OSC7112_RS35025 (WP_015179875.1, 316 aa), OSC7112_RS35060 (WP_015174001.1, 675 aa), OSC7112_RS35470 (WP_223300862.1, 60 aa), OSC7112_RS42175 (WP_015177016.1, 437 aa)
Not found in this genome: DotC (COG6034), DotD (COG6035), DotE (COG6036), DotF (COG6037), DotH (COG6038), DotN (COG6039)
